Pathway: Lysosome - Macaca fascicularis (crab-eating macaque)
KEGG pathway mcf04142
Organism: Macaca fascicularis (crab-eating macaque) (Eukaryotes > Animals > Mammals > Primates)
The steps and any description are KEGG's general ones. This genome's genes are matched to them by orthology.
Class: Cellular Processes > Transport and catabolism

Lysosomes are membrane-delimited organelles in animal cells serving as the cell's main digestive compartment to which all sorts of macromolecules are delivered for degradation. They contain more than 40 hydrolases in an acidic environment (pH of about 5). After synthesis in the ER, lysosomal enzymes are decorated with mannose-6-phosphate residues, which are recognized by mannose-6-phosphate receptors in the trans-Golgi network. They are packaged into clathrin-coated vesicles and are transported to late endosomes. Substances for digestion are acquired by the lysosomes via a series of processes including endocytosis, phagocytosis, and autophagy.

Genes
- ATP6V0A4 (102118312): V-type proton ATPase 116 kDa subunit a isoform X1 [K02154]
- ATP6V0A1 (102127448): V-type proton ATPase 116 kDa subunit a1 isoform X1 [K02154]
- TCIRG1 (102118234): V-type proton ATPase 116 kDa subunit a3 [K02154]
- ATP6V0A2 (101867133): V-type proton ATPase 116 kDa subunit a2 isoform X1 [K02154]
- ATP6V0D2 (102130688): V-type proton ATPase subunit d 2 [K02146]
- ATP6V0D1 (102143246): V-type proton ATPase subunit d 1 isoform X1 [K02146]
- ATP6V1H (101926423): V-type proton ATPase subunit H isoform X1 [K02144]
- ATP6AP1 (102142621): V-type proton ATPase subunit S1 [K03662]
- 102138620: V-type proton ATPase 16 kDa proteolipid subunit-like [K02155]
- ATP6V0C (102134327): V-type proton ATPase 16 kDa proteolipid subunit [K02155]
- ATP6V0B (102121430): V-type proton ATPase 21 kDa proteolipid subunit isoform X3 [K03661]
- DMXL1 (102119759): dmX-like protein 1 isoform X1 [K24155]
- DMXL2 (102119638): dmX-like protein 2 isoform X1 [K24155]
- WDR7 (102142437): WD repeat-containing protein 7 isoform X1 [K24738]
- NCOA7 (101866080): nuclear receptor coactivator 7 isoform X1 [K25442]
- CTSA (101866185): lysosomal protective protein isoform X1 [K13289; EC 3.4.16.5]
- CTSB (101865017): cathepsin B [K01363; EC 3.4.22.1]
- CTSD (102125635): cathepsin D isoform X2 [K01379; EC 3.4.23.5]
- CTSE (102122689): cathepsin E isoform X1 [K01382; EC 3.4.23.34]
- CTSF (102124998): LOW QUALITY PROTEIN: cathepsin F [K01373; EC 3.4.22.41]
- CTSG (102128983): cathepsin G [K01319; EC 3.4.21.20]
- CTSH (102115935): pro-cathepsin H isoform X1 [K01366; EC 3.4.22.16]
- CTSK (102120416): cathepsin K [K01371; EC 3.4.22.38]
- CTSL (102116556): procathepsin L [K01365; EC 3.4.22.15]
- 102118013: LOW QUALITY PROTEIN: putative inactive cathepsin L-like protein CTSL3P [K01365; EC 3.4.22.15]
- 102123755: procathepsin L-like [K01365; EC 3.4.22.15]
- CTSO (102131405): cathepsin O isoform X1 [K01374; EC 3.4.22.42]
- CTSS (102120796): cathepsin S isoform X2 [K01368; EC 3.4.22.27]
- CTSV (102134104): cathepsin L2 [K01375; EC 3.4.22.43]
- CTSW (102116663): cathepsin W isoform X2 [K08569; EC 3.4.22.-]
- CTSZ (102118566): cathepsin Z isoform X1 [K08568; EC 3.4.18.1]
- NAPSA (102123120): napsin-A isoform X1 [K08565; EC 3.4.23.-]
- 102122749: napsin-A-like [K08565; EC 3.4.23.-]
- LGMN (101867471): legumain [K01369; EC 3.4.22.34]
- TPP1 (101867272): tripeptidyl-peptidase 1 [K01279; EC 3.4.14.9]
- GLA (102124721): alpha-galactosidase A [K01189; EC 3.2.1.22]
- GLB1 (102119163): beta-galactosidase isoform X1 [K12309; EC 3.2.1.23]
- GAA (102141245): lysosomal alpha-glucosidase isoform X1 [K12316; EC 3.2.1.20]
- GBA1 (102121809): lysosomal acid glucosylceramidase isoform X1 [K01201; EC 3.2.1.45]
- IDUA (102116889): alpha-L-iduronidase isoform X2 [K01217; EC 3.2.1.76]
- NAGA (102145379): alpha-N-acetylgalactosaminidase isoform X1 [K01204; EC 3.2.1.49]
- NAGLU (102121696): alpha-N-acetylglucosaminidase [K01205; EC 3.2.1.50]
- GALC (101925411): galactocerebrosidase isoform X1 [K01202; EC 3.2.1.46]
- GUSB (102142959): beta-glucuronidase isoform X1 [K01195; EC 3.2.1.31]
- FUCA2 (102137215): plasma alpha-L-fucosidase [K01206; EC 3.2.1.51]
- FUCA1 (101866633): tissue alpha-L-fucosidase [K01206; EC 3.2.1.51]
- HEXB (102118610): beta-hexosaminidase subunit beta [K12373; EC 3.2.1.52]
- HEXA (101925292): beta-hexosaminidase subunit alpha isoform X4 [K12373; EC 3.2.1.52]
- MANBA (102140912): beta-mannosidase isoform X1 [K01192; EC 3.2.1.25]
- MAN2B1 (102137710): lysosomal alpha-mannosidase isoform X1 [K12311; EC 3.2.1.24]
- NEU1 (102138135): sialidase-1 isoform X1 [K01186; EC 3.2.1.18]
- HYAL1 (102141387): hyaluronidase-1 isoform X1 [K01197; EC 3.2.1.35]
- HYAL3 (107126372): hyaluronidase-3 isoform X1 [K01197; EC 3.2.1.35]
- HYAL2 (102146623): hyaluronidase-2 [K01197; EC 3.2.1.35]
- 102119956: LOW QUALITY PROTEIN: hyaluronidase-4-like [K01197; EC 3.2.1.35]
- HYAL4 (102120586): hyaluronidase-4 [K01197; EC 3.2.1.35]
- SPAM1 (101926741): hyaluronidase PH-20 isoform X2 [K01197; EC 3.2.1.35]
- ARSA (102115714): arylsulfatase A [K01134; EC 3.1.6.8]
- ARSB (102116401): arylsulfatase B isoform X1 [K01135; EC 3.1.6.12]
- ARSG (102118529): arylsulfatase G [K12381; EC 3.1.6.-]
- GALNS (102118579): N-acetylgalactosamine-6-sulfatase isoform X1 [K01132; EC 3.1.6.4]
- GNS (102145903): N-acetylglucosamine-6-sulfatase isoform X1 [K01137; EC 3.1.6.14]
- IDS (102137236): iduronate 2-sulfatase isoform X1 [K01136; EC 3.1.6.13]
- SGSH (102142565): N-sulphoglucosamine sulphohydrolase isoform X1 [K01565; EC 3.10.1.1]
- LIPA (101926160): lysosomal acid lipase/cholesteryl ester hydrolase [K01052; EC 3.1.1.13]
- 101925346: lysosomal phospholipase A and acyltransferase isoform X21 [K06129; EC 3.1.1.5]
- DNASE2 (102117817): deoxyribonuclease-2-alpha [K01158; EC 3.1.22.1]
- DNASE2B (102116438): deoxyribonuclease-2-beta isoform X2 [K01158; EC 3.1.22.1]
- ACP2 (101864829): lysosomal acid phosphatase [K14410; EC 3.1.3.2]
- ACP5 (102116477): tartrate-resistant acid phosphatase type 5 [K14379; EC 3.1.3.2]
- SMPD1 (102136513): sphingomyelin phosphodiesterase [K12350; EC 3.1.4.12]
- ASAH1 (102118393): acid ceramidase isoform X1 [K12348; EC 3.5.1.23]
- AGA (101866403): N(4)-(beta-N-acetylglucosaminyl)-L-asparaginase isoform X3 [K01444; EC 3.5.1.26]
- PSAPL1 (102141446): proactivator polypeptide-like 1 [K12382]
- PSAP (101866922): prosaposin isoform X1 [K12382]
- GM2A (102143555): ganglioside GM2 activator [K12383]
- PPT2 (102124313): lysosomal thioesterase PPT2 isoform X1 [K01074; EC 3.1.2.22]
- PPT1 (102126191): palmitoyl-protein thioesterase 1 isoform X2 [K01074; EC 3.1.2.22]
- LAMP1 (101867227): lysosome-associated membrane glycoprotein 1 isoform X1 [K06528]
- LAMP2 (102119735): lysosome-associated membrane glycoprotein 2 isoform X1 [K06528]
- LAMP3 (102117675): lysosome-associated membrane glycoprotein 3 isoform X1 [K06562]
- CD68 (102132218): macrosialin [K06501]
- CD63 (102132387): CD63 antigen isoform X1 [K06497]
- SCARB2 (101865648): lysosome membrane protein 2 [K12384]
- NPC1 (102123618): NPC intracellular cholesterol transporter 1 isoform X2 [K12385]
- NPC2 (101865784): NPC intracellular cholesterol transporter 2 isoform X2 [K13443]
- CTNS (102140046): cystinosin isoform X1 [K12386]
- SLC17A5 (101925314): sialin isoform X1 [K12301]
- SLC11A1 (102116772): natural resistance-associated macrophage protein 1 isoform X1 [K12347]
- SLC11A2 (101865397): natural resistance-associated macrophage protein 2 isoform X1 [K21398]
- LAPTM4A (101867509): lysosomal-associated transmembrane protein 4A [K12387]
- LAPTM5 (101925752): lysosomal-associated transmembrane protein 5 isoform X1 [K12387]
- LAPTM4B (123575244): LOW QUALITY PROTEIN: lysosomal-associated transmembrane protein 4B [K12387]
- ABCA2 (102121803): ATP-binding cassette sub-family A member 2 isoform X1 [K05642]
- ABCB9 (102119591): ABC-type oligopeptide transporter ABCB9 isoform X2 [K05656]
- CD164 (102136974): sialomucin core protein 24 isoform X1 [K06546]
- ENTPD4 (102139183): ectonucleoside triphosphate diphosphohydrolase 4 isoform X1 [K12305; EC 3.6.1.6]
- SORT1 (102123074): sortilin isoform X1 [K12388]
- CLN3 (101925740): battenin isoform X1 [K12389]
- CLN5 (102126341): ceroid-lipofuscinosis neuronal protein 5 isoform X1 [K12390]
- MFSD8 (102145540): major facilitator superfamily domain-containing protein 8 isoform X1 [K12307]
- HGSNAT (102129964): LOW QUALITY PROTEIN: heparan-alpha-glucosaminide N-acetyltransferase [K10532; EC 2.3.1.78]
- SUMF1 (102118800): formylglycine-generating enzyme isoform X2 [K13444; EC 1.8.3.7]
- GNPTAB (102121493): N-acetylglucosamine-1-phosphotransferase subunits alpha/beta isoform X1 [K08239; EC 2.7.8.17]
- GNPTG (102144532): N-acetylglucosamine-1-phosphotransferase subunit gamma isoform X1 [K10087]
- NAGPA (102127868): N-acetylglucosamine-1-phosphodiester alpha-N-acetylglucosaminidase isoform X1 [K01125; EC 3.1.4.45]
- IGF2R (102117130): cation-independent mannose-6-phosphate receptor [K06564]
- M6PR (101866280): cation-dependent mannose-6-phosphate receptor isoform X3 [K10089]
- CLTA (102127034): clathrin light chain A isoform X1 [K04644]
- CLTB (102141474): clathrin light chain B isoform X1 [K04645]
- CLTC (101866855): clathrin heavy chain 1 isoform X1 [K04646]
- CLTCL1 (101866864): clathrin heavy chain 2 isoform X2 [K04646]
- AP1G2 (102120926): AP-1 complex subunit gamma-like 2 isoform X4 [K12391]
- AP1G1 (101865923): AP-1 complex subunit gamma-1 isoform X1 [K12391]
- AP1B1 (102143866): AP-1 complex subunit beta-1 isoform X1 [K12392]
- AP1M1 (102141131): AP-1 complex subunit mu-1 isoform X2 [K12393]
- AP1M2 (102114955): AP-1 complex subunit mu-2 isoform X1 [K12393]
- AP1S1 (102114826): AP-1 complex subunit sigma-1A isoform X2 [K12394]
- AP1S2 (102132905): AP-1 complex subunit sigma-2 isoform X1 [K12394]
- AP1S3 (102141447): AP-1 complex subunit sigma-3 [K12395]
- AP3D1 (101926733): AP-3 complex subunit delta-1 isoform X1 [K12396]
- AP3B2 (102121407): AP-3 complex subunit beta-2 isoform X1 [K12397]
- AP3B1 (101926323): AP-3 complex subunit beta-1 isoform X1 [K12397]
- AP3M2 (102144600): AP-3 complex subunit mu-2 isoform X1 [K12398]
- AP3M1 (101864849): AP-3 complex subunit mu-1 isoform X1 [K12398]
- AP3S1 (102143290): AP-3 complex subunit sigma-1 isoform X3 [K12399]
- AP3S2 (102116051): AP-3 complex subunit sigma-2 isoform X1 [K12399]
- AP4E1 (102144702): AP-4 complex subunit epsilon-1 isoform X1 [K12400]
- AP4B1 (101925391): AP-4 complex subunit beta-1 isoform X1 [K12401]
- AP4M1 (101866534): AP-4 complex subunit mu-1 isoform X1 [K12402]
- 102118592: AP-4 complex subunit sigma-1 [K12403]
- AP4S1 (101926827): AP-4 complex subunit sigma-1 isoform X1 [K12403]
- GGA1 (102128394): ADP-ribosylation factor-binding protein GGA1 isoform X1 [K12404]
- GGA3 (102114927): ADP-ribosylation factor-binding protein GGA3 isoform X1 [K12404]
- GGA2 (102146154): ADP-ribosylation factor-binding protein GGA2 isoform X1 [K12404]
- MCOLN1 (102143748): mucolipin-1 isoform X1 [K04992]
- LITAF (102137349): lipopolysaccharide-induced tumor necrosis factor-alpha factor [K19363]

Compounds on the reference map, across all species
ATP; ADP; D-Mannose; D-Mannose 6-phosphate

Related pathways
- Other glycan degradation; Glycosaminoglycan degradation; SNARE interactions in vesicular transport; Autophagy - animal; Endocytosis

References
- Eskelinen EL et al. At the acidic edge: emerging functions for lysosomal membrane proteins. Trends Cell Biol 13:137-45 (2003) doi:10.1016/S0962-8924(03)00005-9
- Neufeld EF. Lysosomal storage diseases. Annu Rev Biochem 60:257-80 (1991) PMID:1883197
- von Figura K and Hasilik A. Lysosomal enzymes and their receptors. Annu Rev Biochem 55:167-93 (1986) PMID:2943218
- Janvier K and Bonifacino JS. Role of the endocytic machinery in the sorting of lysosome-associated membrane proteins. Mol Biol Cell 16:4231-42 (2005) doi:10.1091/mbc.E05-03-0213
- Vergarajauregui S and Puertollano R. Mucolipidosis type IV: the importance of functional lysosomes for efficient autophagy. Autophagy 4:832-4 (2008) doi:10.4161/auto.6567
- Jaskolka MC et al. RAVE and Rabconnectin-3 Complexes as Signal Dependent Regulators of Organelle Acidification. Front Cell Dev Biol 9:698190 (2021) doi:10.3389/fcell.2021.698190
- Majdoul S and Compton AA. Lessons in self-defence: inhibition of virus entry by intrinsic immunity. Nat Rev Immunol 10.1038/s41577-021-00626-8 (2021) doi:10.1038/s41577-021-00626-8
